A KEGG organism pathway
Organism: Enterobacterales bacterium endosymbiont of Anomoneura mori (Prokaryotes > Bacteria > Enterobacteria > unclassified Enterobacterales)
Projected from a reference pathway through KEGG orthologs, so not all of it need apply to this organism.
Only part of this genome's gene assignments is listed here.

## Reactions
* Enzyme N6-(dihydrolipoyl)lysine => Enzyme N6-(lipoyl)lysine. Enzyme N6-(dihydrolipoyl)lysine + NAD+ <=> Enzyme N6-(lipoyl)lysine + NADH + H+ (R07618, EC 1.8.1.4). Catalysed by dihydrolipoyl dehydrogenase: lpdA (SSAmo_0200).

The pathway described above: Valine, leucine and isoleucine degradation - Enterobacterales bacterium endosymbiont of Anomoneura mori
KEGG pathway ebo00280
Class: Metabolism > Amino acid metabolism
